One subsystem of EMBL GEMs Haematobacter massiliensis CCUG 47968, a genome-scale metabolic model of Haematobacter massiliensis CCUG 47968: 12 reactions and 11 genes.
The model file names no subsystems; reactions are grouped by the subsystem or pathway that their identifiers have in BiGG, VMH, KEGG or MetaCyc, so a group may be only a fragment of its pathway.

1. N-Acetylneuraminate pyruvate-lyase, EC 2.5.1.56
   N-Acetyl-D-mannosamine + H2O + Phosphoenolpyruvate → N-Acetylneuraminate + Phosphate  (cytosol)
   Genes: WP_035712424.1

2. Murein D,D-carboxypeptidase (murein5p3p) (periplasm), EC 3.4.16.4
   H2O + Two linked disacharide pentapeptide and tripeptide murein units (uncrosslinked, middle of chain) → D-Alanine + Two linked disacharide tetrapeptide and tripeptide murein units (uncrosslinked, middle of chain)  (periplasm)
   Genes: WP_035707550.1 or WP_035713063.1 or WP_084684004.1

3. Murein polymerizing transglycosylase
   2 Undecaprenyl-diphospho-N-acetylmuramoyl-(N-acetylglucosamine)-L-ala-D-glu-meso-2,6-diaminopimeloyl-D-ala-D-ala [cytosol] → 2 H+ [cytosol] + 2 Undecaprenyl diphosphate [cytosol] + Two linked disacharide pentapeptide murein units (uncrosslinked, middle of chain) [periplasm]
   Genes: WP_035706159.1 or WP_035708562.1 or WP_035709388.1 or WP_051911370.1 or (WP_035706143.1 and WP_051911370.1)

4. Murein crosslinking transpeptidase 1A:(A2pm->D-ala) (periplasm)
   Two linked disacharide pentapeptide murein units (uncrosslinked, middle of chain) → D-Alanine + Two disacharide linked murein units, pentapeptide crosslinked tetrapeptide (A2pm->D-ala) (middle of chain)  (periplasm)
   Genes: WP_035709388.1 or WP_035714048.1

5. Murein D,D-carboxypeptidase (murein5px4p) (periplasm), EC 3.4.16.4
   H2O + Two disacharide linked murein units, pentapeptide crosslinked tetrapeptide (A2pm->D-ala) (middle of chain) → D-Alanine + Two disacharide linked murein units, tetrapeptide corsslinked tetrapeptide (A2pm->D-ala) (middle of chain)  (periplasm)
   Genes: WP_035707550.1 or WP_035713063.1 or WP_084684004.1

6. Murein crosslinking transpeptidase 1B:(A2pm->A2pm) (periplasm)
   Two linked disacharide pentapeptide murein units (uncrosslinked, middle of chain) → D-Alanyl-D-alanine + Two disacharide linked murein units, pentapeptide corsslinked tripeptide (A2pm->A2pm) (middle of chain)  (periplasm)
   Genes: WP_035709388.1 or WP_035714048.1

7. Murein L,D-carboxypeptidase (murein5px3p) (periplasm), EC 3.4.17.13
   H2O + Two disacharide linked murein units, pentapeptide corsslinked tripeptide (A2pm->A2pm) (middle of chain) → D-Alanyl-D-alanine + Two disacharide linked murein units, tripeptide crosslinked tripeptide (A2pm->A2pm) (middle of chain)  (periplasm)

8. Murein D,D-carboxypeptidase (murein5p5p) (periplasm), EC 3.4.16.4
   H2O + Two linked disacharide pentapeptide murein units (uncrosslinked, middle of chain) → D-Alanine + Two linked disacharide pentapeptide and tetrapeptide murein units (uncrosslinked, middle of chain)  (periplasm)
   Genes: WP_035707550.1 or WP_035713063.1 or WP_084684004.1

9. Murein D,D-carboxypeptidase (murein5p4p) (periplasm), EC 3.4.16.4
   H2O + Two linked disacharide pentapeptide and tetrapeptide murein units (uncrosslinked, middle of chain) → D-Alanine + Two linked disacharide tetrapeptide murein units (uncrosslinked, middle of chain)  (periplasm)
   Genes: WP_035707550.1 or WP_035713063.1 or WP_084684004.1

10. Murein polymerizing transglycosylase 2 (three linked units)
   Undecaprenyl-diphospho-N-acetylmuramoyl-(N-acetylglucosamine)-L-ala-D-glu-meso-2,6-diaminopimeloyl-D-ala-D-ala [cytosol] + Two linked disacharide pentapeptide murein units (uncrosslinked, middle of chain) [periplasm] → H+ [cytosol] + Undecaprenyl diphosphate [cytosol] + Three linked disacharide pentapeptide murein units (uncrosslinked, middle of chain) [periplasm]
   Genes: WP_035709084.1 or WP_035709388.1 or WP_051911370.1 or (WP_035706143.1 and WP_051911370.1)

11. Murein crosslinking transpeptidase 1A:(A2pm->D-ala) (periplasm)
   Three linked disacharide pentapeptide murein units (uncrosslinked, middle of chain) → 2 D-Alanine + Three disacharide linked murein units (pentapeptide crosslinked tetrapeptide (A2pm->D-ala) tetrapeptide corsslinked tetrapeptide (A2pm->D-ala)) (middle of chain)  (periplasm)
   Genes: WP_035709388.1 or WP_035714048.1

12. Murein D,D-carboxypeptidase (murein5px4px4p) (periplasm), EC 3.4.16.4
   H2O + Three disacharide linked murein units (pentapeptide crosslinked tetrapeptide (A2pm->D-ala) tetrapeptide corsslinked tetrapeptide (A2pm->D-ala)) (middle of chain) → D-Alanine + Three disacharide linked murein units (tetrapeptide crosslinked tetrapeptide (A2pm->D-ala) & tetrapeptide corsslinked tetrapeptide (A2pm->D-ala)) (middle of chain)  (periplasm)
   Genes: WP_035707550.1 or WP_035713063.1 or WP_084684004.1

Genes: WP_035712424.1, WP_035709388.1, WP_035714048.1, WP_035707550.1, WP_035713063.1, WP_084684004.1, WP_035706159.1, WP_035708562.1, WP_051911370.1, WP_035706143.1, WP_035709084.1

Subsystem: Murein Biosynthesis